Ethanolamine degradation in Deminuibacter soli

Class: Amine and polyamine degradation. Proteins placed by automatic annotation (unreviewed entries).

Member: ethanolamine ammonia-lyase (EC 4.3.1.7). Genes: eutC (DXN05_20195, A0A3E1NE46), eutB (DXN05_20200, A0A3E1NED8)
  ethanolamine = acetaldehyde + NH4(+) [RHEA:15313]
